A KEGG organism pathway
Organism: Maribacter hydrothermalis (Prokaryotes > Bacteria > Bacteroidota > Maribacter)
Projected from a reference pathway through KEGG orthologs, so not all of it need apply to this organism.

## Genes
BTR34_16970: aspartate racemase [K01779; EC 5.1.1.13]

This pathway is Nonribosomal peptide structures - Maribacter hydrothermalis.
KEGG pathway mart01054
Class: Metabolism > Metabolism of terpenoids and polyketides
